# alpha-Linolenic acid metabolism - Geospiza fortis (medium ground-finch)
KEGG pathway gfr00592
Organism: Geospiza fortis (medium ground-finch) (Eukaryotes > Animals > Birds > Passeriformes)
The steps and any description are KEGG's general ones. This genome's genes are matched to them by orthology.
Class: Metabolism > Lipid metabolism

## Reactions
- OPC8-CoA => trans-2-Enoyl-OPC8-CoA. OPC8-CoA + FAD <=> trans-2-Enoyl-OPC8-CoA + FADH2 (R07888, EC 1.3.3.6). Catalysed by acyl-CoA oxidase: ACOX3 (102037832), ACOX1 (102045190).
- 3-Oxo-OPC8-CoA => OPC6-CoA. OPC6-CoA + Acetyl-CoA <=> CoA + 3-Oxo-OPC8-CoA (R07891, EC 2.3.1.16). Catalysed by acetyl-CoA acyltransferase 1: ACAA1 (102044074).
- OPC6-CoA => trans-2-Enoyl-OPC6-CoA. OPC6-CoA + FAD <=> trans-2-Enoyl-OPC6-CoA + FADH2 (R07892, EC 1.3.3.6). Catalysed by acyl-CoA oxidase: ACOX3, ACOX1.
- 3-Oxo-OPC6-CoA => OPC4-CoA. OPC4-CoA + Acetyl-CoA <=> CoA + 3-Oxo-OPC6-CoA (R07895, EC 2.3.1.16). Catalysed by acetyl-CoA acyltransferase 1: ACAA1.
- OPC4-CoA => trans-2-Enoyl-OPC4-CoA. OPC4-CoA + FAD <=> trans-2-Enoyl-OPC4-CoA + FADH2 (R07896, EC 1.3.3.6). Catalysed by acyl-CoA oxidase: ACOX3, ACOX1.
- 3-Oxo-OPC4-CoA => (+)-7-Isojasmonic acid CoA. (+)-7-Isojasmonic acid CoA + Acetyl-CoA <=> CoA + 3-Oxo-OPC4-CoA (R07899, EC 2.3.1.16). Catalysed by acetyl-CoA acyltransferase 1: ACAA1.
- (9Z,12Z,15Z)-Octadecatrienoic acid => Stearidonic acid. (9Z,12Z,15Z)-Octadecatrienoic acid + Reduced acceptor + Oxygen <=> Stearidonic acid + Acceptor + 2 H2O (R07861, EC 1.14.19.-). Catalysed by acyl-CoA 6-desaturase (Delta-6 desaturase): FADS2 (102040567).
- Phosphatidylcholine => (9Z,12Z,15Z)-Octadecatrienoic acid. Phosphatidylcholine + H2O <=> 1-Acyl-sn-glycero-3-phosphocholine + (9Z,12Z,15Z)-Octadecatrienoic acid (R07859, EC 3.1.1.4). Catalysed by secretory phospholipase A2: PLA2G1B (102031714), 102032432, PLA2G12A (102034775), PLA2G2E (102037844), 102038015, 102038185, PLA2G12B (102039899), PLA2G3 (102045032); phospholipase B1, membrane-associated: PLB1 (102036623); cytosolic phospholipase A2: 102035113, 102035277, 102035444, 102035617, PLA2G4B (102036126), PLA2G4F (102042951), 102043225, 102043393, PLA2G4E (102043566), PLA2G4A (102045411); calcium-independent phospholipase A2: PLA2G6 (102035453).
